Pyruvate metabolism in Microbacterium luticocti DSM 19459
Subsystem of EMBL GEMs Microbacterium luticocti DSM 19459, a genome-scale metabolic model of Microbacterium luticocti DSM 19459. It holds 6 reactions and 4 genes.
The model file names no subsystems; reactions are grouped by the subsystem or pathway that their identifiers have in BiGG, VMH, KEGG or MetaCyc, so a group may be only a fragment of its pathway.

1. Acetate kinase (ACKr), EC 2.7.2.15
   Acetate + ATP <=> Acetyl phosphate + ADP  (cytosol)
   Genes: WP_029146421.1

2. Phosphotransacetylase (PTAr), EC 2.3.1.8
   Acetyl-CoA + Phosphate <=> Acetyl phosphate + Coenzyme A  (cytosol)
   Genes: WP_029146422.1

3. Acetyl-CoA synthetase (ACS), EC 6.2.1.1
   Acetate + ATP + Coenzyme A => Acetyl-CoA + AMP + Diphosphate  (cytosol)
   Genes: WP_029146391.1

4. Aldose reductase (acetol) (ALR3)
   Acetol + H+ + Nicotinamide adenine dinucleotide phosphate - reduced => (S)-Propane-1,2-diol + Nicotinamide adenine dinucleotide phosphate  (cytosol)

5. (S)-Malate:(acceptor) oxidoreductase (DMALRED), EC 1.1.5.4
   Flavin adenine dinucleotide oxidized + L-Malate => Flavin adenine dinucleotide reduced + Oxaloacetate  (cytosol)
   Genes: WP_029146402.1

6. Lactate racemase (LacR), EC 5.1.2.1
   L-Lactate <=> D-Lactate  (cytosol)

Genes: WP_029146421.1, WP_029146391.1, WP_029146402.1, WP_029146422.1